Glycerol fermentation in Fusarium longipes

Class: Polyol metabolism. Proteins placed by automatic annotation (unreviewed entries).

Sub-pathway: glycerone phosphate from glycerol (oxidative route)
Step 2 of 2: glycerone kinase (EC 2.7.1.29); triokinase (EC 2.7.1.28). Genes: FLONG3_7974 (A0A395SAA3)
  dihydroxyacetone + ATP = dihydroxyacetone phosphate + ADP + H(+) [RHEA:15773]
  D-glyceraldehyde + ATP = D-glyceraldehyde 3-phosphate + ADP + H(+) [RHEA:13941]
